Lipid and atherosclerosis - Delphinus delphis (saddleback dolphin)
KEGG pathway ddp05417
Organism: Delphinus delphis (saddleback dolphin) (Eukaryotes > Animals > Mammals > Artiodactyla)
Projected from a reference pathway through KEGG orthologs, so not all of it need apply to this organism.
Class: Human Diseases > Cardiovascular disease

[Interactions and regulation (reference wiring, genes placed by orthology)]
[Protein]-N(epsilon)-(carboxymethyl)lysine/[Protein]-N(epsilon)-(carboxyethyl)lysine/[Protein]-pyrraline activates 132434416 [OLR1] and AGER.
AGER indirectly activates Hydrogen peroxide/Superoxide.
AGER indirectly activates the complex of RAC1 + NOX1/CYBB + CYBA + NCF1 + NCF2 + NCF4.
The complex of RAC1 + NOX1/CYBB + CYBA + NCF1 + NCF2 + NCF4 activates Hydrogen peroxide/Superoxide.
Hydrogen peroxide/Superoxide indirectly activates SRC.
SRC activates RAC1, CDC42 and HRAS group (HRAS, KRAS, NRAS, 132422776 [HRAS]).
SRC indirectly activates JAK2.
JAK2 activates STAT3 by phosphorylation.
HRAS group activates MAPK1/MAPK3 and MAPK13 group (MAPK13, MAPK14, MAPK12, MAPK11).
MAPK13 group indirectly activates NFKB1/RELA.
NFKB1/RELA represses expression of NOS3 and BCL2.
NFKB1/RELA activates SELE, SELP, ICAM1, VCAM1, 132415303 [CCL2], CXCL8, MMP9/132428994 [MMP1]/132428993 [MMP3], FAS, IL1B, IL6 and TNF.
MAPK1/MAPK3 indirectly activates NFKB1/RELA.
CDC42 activates MAP2K4/MAP2K7 and MAP2K3/MAP2K6.
MAP2K3/MAP2K6 activates MAPK13 group by phosphorylation.
MAP2K4/MAP2K7 activates MAPK9/MAPK8 by phosphorylation.
MAPK9/MAPK8 activates FOS/JUN by phosphorylation.
FOS/JUN induces expression of 132415303 [CCL2], ICAM1 and CXCL8.
RAC1 activates MAP2K4/MAP2K7 and MAP2K3/MAP2K6.
132434416 [OLR1] activates ROCK2.
132434416 [OLR1] binds ARHGEF1.
132434416 [OLR1] indirectly activates MAPK9/MAPK8, PRKCA and the complex of RAC1 + NOX1/CYBB + CYBA + NCF1 + NCF2 + NCF4.
ARHGEF1 activates 132428994 [MMP1] and RHOA.
132428994 [MMP1] activates RHOA.
RHOA activates ROCK2.
ROCK2 inhibits NOS3 by phosphorylation.
PRKCA indirectly activates POU2F2/POU2F3/POU2F1.
POU2F2/POU2F3/POU2F1 induces expression of 132434416 [OLR1], CD40 and CD40LG.
POU2F2/POU2F3/POU2F1 represses expression of CYP2J2/132420832 [CYP1A1].
MAPK9/MAPK8 indirectly inhibits SOD2.
PIK3CA group (PIK3CA, PIK3CB, PIK3CD, PIK3R3, PIK3R2, PIK3R1) activates Phosphatidylinositol-3,4,5-trisphosphate.
Phosphatidylinositol-3,4,5-trisphosphate activates AKT3/AKT2/AKT1.
AKT3/AKT2/AKT1 activates BCL2L1 and BCL2.
AKT3/AKT2/AKT1 activates NOS3 by phosphorylation.
AKT3/AKT2/AKT1 inhibits BAX and BAD by phosphorylation.
HSPD1 group (HSPD1, HSPA2, HSPA4, HSP90AA1, HSP90AB1, HSP90B1) activates TLR2.
TLR2 activates the complex of MYD88 + TIRAP.
NCF1 indirectly activates Hydrogen peroxide/Superoxide.
LBP binds CD14.
CD14 activates TLR4.
TLR4 activates the complex of MYD88 + TIRAP and TICAM2.
TICAM2 activates TICAM1.
TICAM1 activates the complex of TRAF3 + MIB2/MIB1.
The complex of TRAF3 + MIB2/MIB1 activates TANK.
TANK activates the complex of TBK1 + IKBKE.
The complex of TBK1 + IKBKE activates IRF7 and IRF3 by phosphorylation.
IRF7 induces expression of IFNB1 group (IFNB1, 132426677 [IFNA], 132426679 [IFNA], 132427375 [IFNA], 132427380 [IFNA], 132427381 [IFNA], 132427382 [IFNA], 132427383 [IFNA], 132427395 [IFNA], 132427396 [IFNA], 132427397 [IFNA], 132427402 [IFNA], 132427403 [IFNA]).
IRF3 induces expression of IFNB1 group.
LY96 binds TLR4.
MYD88 activates the complex of TRAF6 + IRAK4.
TRAF6 activates the complex of MAP3K7 + TAB1 + TAB2.
MAP3K7 activates CHUK/IKBKB/IKBKG, MAP2K3/MAP2K6 and MAP2K4/MAP2K7 by phosphorylation.
CHUK/IKBKB/IKBKG phosphorylates NFKBIA.
NFKB1/RELA induces expression of SELE, SELP, ICAM1, VCAM1, 132415303 [CCL2], CXCL8, MMP9/132428994 [MMP1]/132428993 [MMP3], FAS, IL1B, IL6 and TNF.
LYN activates PTK2 and VAV1/VAV2/VAV3.
VAV1/VAV2/VAV3 activates RAC1.
RAC1 activates the complex of NOX1/CYBB + CYBA + NCF1 + NCF2 + NCF4.
The complex of PPARG + RXRA/RXRB/RXRG induces expression of PPARG.
TLR2/TLR4/TLR6 activates the complex of MYD88 + TIRAP.
TLR2/TLR4/TLR6 indirectly activates MAPK1/MAPK3.
MAPK1/MAPK3 indirectly activates RAP1A/RAP1B.
RAP1A/RAP1B activates RAC1.
132434416 [OLR1] indirectly activates the complex of NOX1/CYBB + CYBA + NCF1 + NCF2 + NCF4.
CYBA activates Hydrogen peroxide/Superoxide.
Hydrogen peroxide/Superoxide indirectly activates NFKB1/RELA.
NFKB1/RELA induces expression of CCL5, 132414214 [CCL3]/132415330 [CCL3], 132425408 [CXCL1_2_3]/132425907 [CXCL1_2_3]/132426254 [CXCL1_2_3], IL12A/IL12B, NLRP3, IL18 and 132434416 [OLR1].
MYD88 activates the complex of TRAF6 + IRAK4.
Calcium cation activates CAMK2A group (CAMK2A, CAMK2D, CAMK2B, CAMK2G).
CAMK2A group indirectly activates Hydrogen peroxide.
TRAF6 activates the complex of MAP3K7 + TAB1 + TAB2.
The complex of MAP3K7 + TAB1 + TAB2 activates CHUK/IKBKB/IKBKG by phosphorylation.
NFKBIA dissociates from NFKB1/RELA.
HSPA5 inhibits ATF6, EIF2AK3 and ERN1.
ERN1 activates TRAF2.
TRAF2 activates MAP3K7, MAP3K5 and XBP1.
MAP3K5 activates MAPK9/MAPK8 by phosphorylation.
MAP3K7 indirectly activates NFKB1/RELA.
EIF2AK3 activates EIF2S1.
EIF2S1 activates ATF4.
ATF4 induces expression of DDIT3.
DDIT3 induces expression of ERO1A.
ERO1A indirectly activates ITPR1.
132428987 [CASP1] activates 132428987 [CASP1].
132428987 [CASP1] activates IL1B and IL18.
TNFSF10 activates 132427551 [TNFRSF10A_B]/132427552 [TNFRSF10A_B].
132427551 [TNFRSF10A_B]/132427552 [TNFRSF10A_B] indirectly activates CASP8.
CASP8 activates BID, CASP6, CASP3 and CASP7.
VLDLR activates PIK3CA group.
Phosphatidylinositol-3,4,5-trisphosphate activates PDPK1 and PLCB2 group (PLCB2, PLCB3, PLCB1, PLCB4, PLCG1).
PLCB2 group activates D-myo-Inositol 1,4,5-trisphosphate.
PDPK1 activates AKT3/AKT2/AKT1.
AKT3/AKT2/AKT1 inhibits GSK3B by phosphorylation.
GSK3B inhibits NFATC1/NFATC2/NFATC3 by phosphorylation.
Calcium cation binds CALM3 group (CALM3, CALM1, CALML6, CALM2, 132418959 [CALM], 132419870 [CALM], 132431738 [CALM], 132440234 [CALM]).
CALM3 group activates PPP3CA group (PPP3CA, PPP3CC, PPP3CB, PPP3R2, PPP3R1).
PPP3CA group activates NFATC1/NFATC2/NFATC3 by dephosphorylation.
TNF activates TNFRSF1A.
TNFRSF1A indirectly activates CASP8.
FASLG activates FAS.
FAS indirectly activates CASP8.
132434416 [OLR1] indirectly inhibits BCL2.
132434416 [OLR1] indirectly induces expression of BAX.
BCL2 inhibits BAX.
132424235 [CYC] activates CASP9.
132424235 [CYC] binds APAF1.
CASP9 activates CASP6, CASP3 and CASP7.

[Genes]
PIK3CA (132424916): (RefSeq) phosphatidylinositol 4,5-bisphosphate 3-kinase catalytic subunit alpha isoform [K00922; EC 2.7.1.153]
PIK3CB (132425021): (RefSeq) phosphatidylinositol 4,5-bisphosphate 3-kinase catalytic subunit beta isoform [K00922; EC 2.7.1.153]
PIK3CD (132426919): (RefSeq) phosphatidylinositol 4,5-bisphosphate 3-kinase catalytic subunit delta isoform [K00922; EC 2.7.1.153]
PLCG1 (132437548): (RefSeq) 1-phosphatidylinositol 4,5-bisphosphate phosphodiesterase gamma-1 isoform X1 [K01116; EC 3.1.4.11]
132428987: caspase-1 [K01370; EC 3.4.22.36]
132428994: interstitial collagenase [K01388; EC 3.4.24.7]
132428993: stromelysin-1-like [K01394; EC 3.4.24.17]
MMP9 (132438467): (RefSeq) matrix metalloproteinase-9 [K01403; EC 3.4.24.35]
APAF1 (132433973): apoptotic protease-activating factor [K02084]
BAD (132430030): Bcl-2-antagonist of cell death [K02158]
BAX (132416829): apoptosis regulator BAX [K02159]
BCL2 (132436327): apoptosis regulator Bcl-2 [K02161]
CALM3 (132416799): (RefSeq) calmodulin-3 [K02183]
132418959: calmodulin-like [K02183]
132419870: calmodulin-like [K02183]
CALM1 (132420053): (RefSeq) calmodulin-1 [K02183]
132431738: calmodulin-1-like [K02183]
CALML6 (132434171): (RefSeq) calmodulin-like protein 6 [K02183]
CALM2 (132434924): (RefSeq) calmodulin-2 [K02183]
132440234: calmodulin-1-like [K02183]
CASP3 (132417611): (RefSeq) caspase-3 isoform X1 [K02187; EC 3.4.22.56]
NFKB1 (132425770): nuclear factor NF-kappa-B p105 subunit [K02580]
PIK3R3 (132420358): phosphoinositide-3-kinase regulatory subunit alpha/beta/delta [K02649]
PIK3R2 (132422912): phosphoinositide-3-kinase regulatory subunit alpha/beta/delta [K02649]
PIK3R1 (132423528): phosphoinositide-3-kinase regulatory subunit alpha/beta/delta [K02649]
PRKCA (132414178): (RefSeq) protein kinase C alpha type [K02677; EC 2.7.11.13]
132422776: GTPase HRas [K02833]
HRAS (132430204): GTPase HRas [K02833]
GSK3B (132424716): (RefSeq) glycogen synthase kinase-3 beta isoform X1 [K03083; EC 2.7.11.26]
TNF (132431776): tumor necrosis factor [K03156]
TNFRSF1A (132433434): tumor necrosis factor receptor superfamily member 1A isoform X1 [K03158]
CD40 (132438465): tumor necrosis factor receptor superfamily member 5 [K03160]
CD40LG (132418076): CD40 ligand [K03161]
TRAF2 (132426910): (RefSeq) TNF receptor-associated factor 2 [K03173; EC 2.3.2.27]
TRAF3 (132419973): TNF receptor-associated factor 3 [K03174]
TRAF6 (132429876): (RefSeq) TNF receptor-associated factor 6 isoform X1 [K03175; EC 2.3.2.27]
EIF2S1 (132420188): translation initiation factor 2 subunit 1 [K03237]
HSPD1 (132428464): (RefSeq) 60 kDa heat shock protein, mitochondrial [K04077; EC 5.6.1.7]
HSP90AA1 (132419981): molecular chaperone HtpG [K04079]
HSP90AB1 (132431962): molecular chaperone HtpG [K04079]
PPP3CA (132425767): (RefSeq) protein phosphatase 3 catalytic subunit alpha isoform X1 [K04348; EC 3.1.3.16]
PPP3CC (132427543): (RefSeq) serine/threonine-protein phosphatase 2B catalytic subunit gamma isoform isoform X1 [K04348; EC 3.1.3.16]
PPP3CB (132439924): (RefSeq) serine/threonine-protein phosphatase 2B catalytic subunit beta isoform isoform X1 [K04348; EC 3.1.3.16]
RAP1A (132435187): Ras-related protein Rap-1A [K04353]
MAPK1 (132436061): (RefSeq) mitogen-activated protein kinase 1 isoform X1 [K04371; EC 2.7.11.24]
MAPK3 (132438124): (RefSeq) mitogen-activated protein kinase 3 [K04371; EC 2.7.11.24]
ATF4 (132434094): cyclic AMP-dependent transcription factor ATF-4 [K04374]
FOS (132420103): proto-oncogene protein c-fos [K04379]
FASLG (132423616): tumor necrosis factor ligand superfamily member 6 isoform X1 [K04389]
FAS (132439821): tumor necrosis factor receptor superfamily member 6 [K04390]
CD14 (132423223): monocyte differentiation antigen CD14 [K04391]
RAC1 (132438343): Ras-related C3 botulinum toxin substrate 1 [K04392]
CDC42 (132428201): (RefSeq) cell division control protein 42 homolog isoform X1 [K04393]
CASP6 (132426104): (RefSeq) caspase-6 isoform X1 [K04396; EC 3.4.22.59]
CASP7 (132439593): (RefSeq) caspase-7 [K04397; EC 3.4.22.60]
CASP8 (132428440): (RefSeq) caspase-8 isoform X1 [K04398; EC 3.4.22.61]
CASP9 (132427374): (RefSeq) caspase-9 isoform X1 [K04399; EC 3.4.22.62]
TAB1 (132434091): TAK1-binding protein 1 [K04403]
TAB2 (132436859): TAK1-binding protein 2 [K04404]
MAP3K5 (132436900): (RefSeq) mitogen-activated protein kinase kinase kinase 5 isoform X1 [K04426; EC 2.7.11.25]
MAP3K7 (132437051): (RefSeq) mitogen-activated protein kinase kinase kinase 7 isoform X1 [K04427; EC 2.7.11.25]
MAP2K4 (132414195): (RefSeq) dual specificity mitogen-activated protein kinase kinase 4 isoform X1 [K04430; EC 2.7.12.2]
MAP2K7 (132422718): (RefSeq) dual specificity mitogen-activated protein kinase kinase 7 isoform X1 [K04431; EC 2.7.12.2]
MAP2K3 (132415388): (RefSeq) dual specificity mitogen-activated protein kinase kinase 3 [K04432; EC 2.7.12.2]
MAP2K6 (132414985): (RefSeq) dual specificity mitogen-activated protein kinase kinase 6 isoform X1 [K04433; EC 2.7.12.2]
MAPK9 (132423002): (RefSeq) mitogen-activated protein kinase 9 isoform X1 [K04440; EC 2.7.11.24]
MAPK8 (132439873): (RefSeq) mitogen-activated protein kinase 8 isoform X1 [K04440; EC 2.7.11.24]
MAPK13 (132432049): (RefSeq) mitogen-activated protein kinase 13 isoform X1 [K04441; EC 2.7.11.24]
MAPK14 (132432051): (RefSeq) mitogen-activated protein kinase 14 isoform X1 [K04441; EC 2.7.11.24]
MAPK12 (132434173): (RefSeq) mitogen-activated protein kinase 12 isoform X1 [K04441; EC 2.7.11.24]
MAPK11 (132434174): (RefSeq) mitogen-activated protein kinase 11 isoform X1 [K04441; EC 2.7.11.24]
NFATC1 (132436360): nuclear factor of activated T-cells, cytoplasmic 1 [K04446]
JAK2 (132427334): (RefSeq) tyrosine-protein kinase JAK2 isoform X1 [K04447; EC 2.7.10.2]
JUN (132432422): transcription factor AP-1 [K04448]
TP53 (132415287): (RefSeq) cellular tumor antigen p53 [K04451]
DDIT3 (132433816): DNA damage-inducible transcript 3 [K04452]
AKT3 (132414392): (RefSeq) RAC-gamma serine/threonine-protein kinase isoform X1 [K04456; EC 2.7.11.1]
AKT2 (132416502): (RefSeq) RAC-beta serine/threonine-protein kinase [K04456; EC 2.7.11.1]
AKT1 (132419946): (RefSeq) RAC-alpha serine/threonine-protein kinase isoform X1 [K04456; EC 2.7.11.1]
CHUK (132439705): (RefSeq) inhibitor of nuclear factor kappa-B kinase subunit alpha isoform X1 [K04467; EC 2.7.11.10]
RHOA (132432289): Ras homolog gene family, member A [K04513]
CAMK2A (132423150): (RefSeq) calcium/calmodulin-dependent protein kinase type II subunit alpha [K04515; EC 2.7.11.17]
CAMK2D (132426126): (RefSeq) calcium/calmodulin-dependent protein kinase type II subunit delta isoform X1 [K04515; EC 2.7.11.17]
CAMK2B (132430883): (RefSeq) calcium/calmodulin-dependent protein kinase type II subunit beta isoform X1 [K04515; EC 2.7.11.17]
CAMK2G (132439917): (RefSeq) calcium/calmodulin-dependent protein kinase type II subunit gamma isoform X1 [K04515; EC 2.7.11.17]
IL1B (132435596): interleukin-1 beta isoform X1 [K04519]
SOD2 (132436809): (RefSeq) superoxide dismutase [Mn], mitochondrial [K04564; EC 1.15.1.1]
BCL2L1 (132437731): (RefSeq) bcl-2-like protein 1 [K04570]
STAT3 (132414788): signal transducer and activator of transcription 3 [K04692]
TNFSF10 (132424927): tumor necrosis factor ligand superfamily member 10 isoform X1 [K04721]
132427551: tumor necrosis factor receptor superfamily member 10A/B [K04722]
132427552: tumor necrosis factor receptor superfamily member 10A/B [K04722]
BID (132433392): BH3 interacting domain death agonist [K04726]
MYD88 (132432157): myeloid differentiation primary response protein MyD88 [K04729]
IRAK4 (132433611): (RefSeq) interleukin-1 receptor-associated kinase 4 isoform X1 [K04733; EC 2.7.11.1]
NFKBIA (132420335): NF-kappa-B inhibitor alpha [K04734]
RELA (132430078): transcription factor p65 [K04735]
ITPR1 (132432469): inositol 1,4,5-triphosphate receptor type 1 [K04958]
LBP (132437558): lipopolysaccharide-binding protein [K05399]
LY96 (132413069): lymphocyte antigen 96 [K05400]
TIRAP (132429423): toll-interleukin 1 receptor (TIR) domain-containing adaptor protein [K05403]
IL6 (132430623): interleukin-6 isoform X1 [K05405]
IL12A (132424233): interleukin-12 subunit alpha isoform X1 [K05406]
132414214: C-C motif chemokine 3 [K05408]
132415330: C-C motif chemokine 3 [K05408]
TICAM2 (132423358): TRIF-related adaptor molecule [K05409]
TBK1 (132433852): (RefSeq) serine/threonine-protein kinase TBK1 [K05410; EC 2.7.11.10]
IRF3 (132417142): interferon regulatory factor 3 [K05411]
132426677: interferon alpha [K05414]
132426679: interferon alpha [K05414]
132427375: interferon alpha [K05414]
132427380: interferon alpha [K05414]
132427381: interferon alpha [K05414]
132427382: interferon alpha [K05414]
132427383: interferon alpha [K05414]
132427395: interferon alpha [K05414]
132427396: interferon alpha [K05414]
132427397: interferon alpha [K05414]
132427402: interferon alpha [K05414]
132427403: interferon alpha [K05414]
IFNB1 (132426674): interferon beta [K05415]
IL12B (132421981): interleukin-12 subunit beta [K05425]
IL18 (132428967): interleukin-18 [K05482]
132425408: C-X-C motif chemokine 1/2/3 [K05505]
132425907: C-X-C motif chemokine 1/2/3 [K05505]
132426254: C-X-C motif chemokine 1/2/3 [K05505]
NFE2L2 (132428536): nuclear factor erythroid 2-related factor 2 [K05638]
ABCA1 (132427189): ATP-binding cassette, subfamily A (ABC1), member 1 [K05641]
ABCG1 (132424536): ATP-binding cassette, subfamily G (WHITE), member 1 [K05679]
SRC (132437567): (RefSeq) proto-oncogene tyrosine-protein kinase Src isoform X1 [K05704; EC 2.7.10.2]
PTK2 (132413296): (RefSeq) focal adhesion kinase 1 isoform X1 [K05725; EC 2.7.10.2]
VAV1 (132422700): guanine nucleotide exchange factor VAV [K05730]
VAV2 (132426951): guanine nucleotide exchange factor VAV [K05730]
VAV3 (132434813): guanine nucleotide exchange factor VAV [K05730]
TICAM1 (132422668): toll-like receptor adapter molecule 1 [K05842]
LYN (132440442): (RefSeq) tyrosine-protein kinase Lyn isoform X1 [K05854; EC 2.7.10.2]
PLCB2 (132420504): (RefSeq) 1-phosphatidylinositol 4,5-bisphosphate phosphodiesterase beta-2 isoform X2 [K05858; EC 3.1.4.11]
PLCB3 (132430028): (RefSeq) 1-phosphatidylinositol 4,5-bisphosphate phosphodiesterase beta-3 isoform X1 [K05858; EC 3.1.4.11]
PLCB1 (132437790): (RefSeq) 1-phosphatidylinositol 4,5-bisphosphate phosphodiesterase beta-1 isoform X1 [K05858; EC 3.1.4.11]
PLCB4 (132437791): (RefSeq) 1-phosphatidylinositol 4,5-bisphosphate phosphodiesterase beta-4 [K05858; EC 3.1.4.11]
PPP3R2 (132426827): serine/threonine-protein phosphatase 2B regulatory subunit [K06268]
PPP3R1 (132434843): serine/threonine-protein phosphatase 2B regulatory subunit [K06268]
PDPK1 (132437932): (RefSeq) 3-phosphoinositide-dependent protein kinase 1 isoform X1 [K06276; EC 2.7.11.1]
ICAM1 (132422751): intercellular adhesion molecule 1 [K06490]
SELE (132423525): selectin, endothelial cell [K06494]
SELP (132423516): selectin, platelet [K06496]
VCAM1 (132434657): vascular cell adhesion molecule 1 [K06527]
IKBKB (132417621): (RefSeq) inhibitor of nuclear factor kappa-B kinase subunit beta isoform X1 [K07209; EC 2.7.11.10]
IKBKG (132418542): inhibitor of nuclear factor kappa-B kinase subunit gamma [K07210]
IKBKE (132413677): (RefSeq) inhibitor of nuclear factor kappa-B kinase subunit epsilon [K07211; EC 2.7.11.10]
132420832: cytochrome P450 1A1 [K07408; EC 1.14.14.1]
CYP2J2 (132420770): (RefSeq) cytochrome P450 2J2 isoform X1 [K07418; EC 1.14.14.1, 1.14.14.73, 1.14.14.74, 1.14.14.75]
KRAS (132433553): GTPase KRas [K07827]
NRAS (132435506): GTPase NRas [K07828]
RAP1B (132433872): Ras-related protein Rap-1B [K07836]
NOX1 (132418834): NADPH oxidase 1 [K08008]
CYBA (132415948): cytochrome b-245, alpha polypeptide [K08009]
NCF2 (132423981): neutrophil cytosolic factor 2 [K08010]
NCF1 (132438846): neutrophil cytosolic factor 1 [K08011]
NCF4 (132433322): neutrophil cytosolic factor 4 [K08012]
RXRA (132426962): retinoid X receptor alpha [K08524]
RXRB (132432101): retinoid X receptor beta [K08525]
RXRG (132423397): retinoid X receptor gamma [K08526]
PPARG (132432523): peroxisome proliferator-activated receptor gamma [K08530]
132424235: cytochrome c-like [K08738]
APOA1 (132429511): apolipoprotein A-I [K08757]
APOA4 (132428956): apolipoprotein A-IV [K08760]
132434416: oxidised low-density lipoprotein receptor 1 [K08763]
ERN1 (132414283): (RefSeq) serine/threonine-protein kinase/endoribonuclease IRE1 [K08852; EC 2.7.11.1, 3.1.26.-]
EIF2AK3 (132435252): (RefSeq) eukaryotic translation initiation factor 2-alpha kinase 3 [K08860; EC 2.7.11.1]
XBP1 (132435978): X box-binding protein 1 [K09027]
ATF6 (132438873): cyclic AMP-dependent transcription factor ATF-6 alpha [K09054]
POU2F2 (132416732): POU domain transcription factor, class 2 [K09364]
POU2F3 (132429460): POU domain transcription factor, class 2 [K09364]
POU2F1 (132439191): POU domain transcription factor, class 2 [K09364]
IRF7 (132430200): interferon regulatory factor 7 [K09447]
HSP90B1 (132434005): heat shock protein 90kDa beta [K09487]
HSPA4 (132423289): heat shock 70kDa protein 4 [K09489]
HSPA5 (132427069): (RefSeq) endoplasmic reticulum chaperone BiP [K09490; EC 5.6.1.10]
CXCL8 (132425411): interleukin-8 [K10030]
TLR2 (132425827): toll-like receptor 2 [K10159]
TLR4 (132426530): toll-like receptor 4 [K10160]
TLR6 (132426027): toll-like receptor 6 [K10169]
MIB2 (132426129): (RefSeq) E3 ubiquitin-protein ligase MIB2 isoform X1 [K10645; EC 2.3.2.27]
MIB1 (132436180): (RefSeq) E3 ubiquitin-protein ligase MIB1 [K10645; EC 2.3.2.27]
ERO1A (132420273): ERO1-like protein alpha [K10950; EC 1.8.4.-]
ARHGEF1 (132416917): Rho guanine nucleotide exchange factor 1 [K12330]
LDLR (132422779): low-density lipoprotein receptor [K12473]
CCL5 (132414048): C-C motif chemokine 5 [K12499]
TANK (132428607): TRAF family member-associated NF-kappa-B activator [K12650]
NLRP3 (132421888): NACHT, LRR and PYD domains-containing protein 3 [K12800]
NOS3 (132431299): (RefSeq) nitric oxide synthase 3 [K13242; EC 1.14.13.39]
APOB (132435093): apolipoprotein B [K14462]
132415303: C-C motif chemokine 2 [K14624]
NFATC2 (132438451): nuclear factor of activated T-cells, cytoplasmic 2 [K17332]
NFATC3 (132415803): nuclear factor of activated T-cells, cytoplasmic 3 [K17333]
ROCK2 (132435116): (RefSeq) rho-associated protein kinase 2 [K17388; EC 2.7.11.39]
AGER (132432591): receptor for advanced glycosylation end products [K19722]
VLDLR (132427325): very low-density lipoprotein receptor [K20053]
CYBB (132418810): NADPH oxidase 2 [K21421; EC 1.-.-.-]
HSPA2 (132420202): (RefSeq) heat shock-related 70 kDa protein 2 [K26598]
